Pyrimidine metabolism - Porphyromonas cangingivalis
KEGG pathway pcag00240
Organism: Porphyromonas cangingivalis (Prokaryotes > Bacteria > Bacteroidota > Porphyromonas)
Derived from the reference map by orthology, which does not show that the pathway is active here.
Class: Metabolism > Nucleotide metabolism

De novo pyrimidine biosynthesis, glutamine (+ PRPP) => UMP (module M00051, complete in this genome):
1) L-Glutamine => Carbamoyl phosphate. 2 ATP + L-Glutamine + HCO3- + H2O <=> 2 ADP + Orthophosphate + L-Glutamate + Carbamoyl phosphate (R00575, EC 6.3.5.5). Catalysed by carbamoyl-phosphate synthase large subunit: carB_1 (NCTC12856_00302); carbamoyl-phosphate synthase small subunit: carA (NCTC12856_00301).
2) Carbamoyl phosphate => N-Carbamoyl-L-aspartate. Carbamoyl phosphate + L-Aspartate <=> Orthophosphate + N-Carbamoyl-L-aspartate (R01397, EC 2.1.3.2). Catalysed by aspartate carbamoyltransferase catalytic subunit: pyrB (NCTC12856_00190); aspartate carbamoyltransferase regulatory subunit: pyrI (NCTC12856_00189).
3) N-Carbamoyl-L-aspartate <=> (S)-Dihydroorotate. (S)-Dihydroorotate + H2O <=> N-Carbamoyl-L-aspartate (R01993, EC 3.5.2.3). Catalysed by dihydroorotase: allB (NCTC12856_00694).
4) (S)-Dihydroorotate <=> Orotate. (S)-Dihydroorotate + Fumarate <=> Orotate + Succinate (R01867, EC 1.3.98.1). Catalysed by dihydroorotate dehydrogenase (fumarate): preA (NCTC12856_00153). Alternatively: (S)-Dihydroorotate + NAD+ <=> Orotate + H+ + NADH (R01869, EC 1.3.1.14). Catalysed by dihydroorotate dehydrogenase electron transfer subunit: pyrK_1 (NCTC12856_00395); dihydroorotate dehydrogenase (NAD+) catalytic subunit: pyrD (NCTC12856_00396).
5) Orotate + 5-Phospho-alpha-D-ribose 1-diphosphate <=> Orotidine 5'-phosphate. Orotidine 5'-phosphate + Diphosphate <=> Orotate + 5-Phospho-alpha-D-ribose 1-diphosphate (R01870, EC 2.4.2.10). Catalysed by orotate phosphoribosyltransferase: pyrE (NCTC12856_02020).
6) Orotidine 5'-phosphate => UMP. Orotidine 5'-phosphate <=> UMP + CO2 (R00965, EC 4.1.1.23). Catalysed by orotidine-5'-phosphate decarboxylase: NCTC12856_00899.

Pyrimidine ribonucleotide biosynthesis, UMP => UDP/UTP,CDP/CTP (module M00052, partly present):
1) UMP <=> UDP. ATP + UMP <=> ADP + UDP (R00158, EC 2.7.4.22). Catalysed by uridylate kinase: pyrH (NCTC12856_00375).
2) UDP <=> UTP. Reaction R00156. No gene is listed for this step.
3) UTP => CTP. ATP + UTP + Ammonia <=> ADP + Orthophosphate + CTP (R00571, EC 6.3.4.2). Catalysed by CTP synthase: pyrG (NCTC12856_00526). Alternatively: ATP + UTP + L-Glutamine + H2O <=> ADP + Orthophosphate + CTP + L-Glutamate (R00573, EC 6.3.4.2). Catalysed by CTP synthase: pyrG.
4) CTP <=> CDP. Reaction R00570. No gene is listed for this step.

Pyrimidine deoxyribonucleotide biosynthesis, UDP => dTTP (module M00938, partly present):
1) UDP => dUDP. dUDP + Thioredoxin disulfide + H2O <=> Thioredoxin + UDP (R02018, EC 1.17.4.1). Catalysed by ribonucleoside-diphosphate reductase alpha chain: nrdE (NCTC12856_00668); ribonucleoside-diphosphate reductase beta chain: nrdB (NCTC12856_00667).
2) dUDP <=> dUTP. Reaction R02331. No gene is listed for this step.
3) dUTP => dUMP. dUTP + H2O <=> dUMP + Diphosphate (R02100, EC 3.6.1.23). Catalysed by dUTP diphosphatase: dut (NCTC12856_00973).
4) dUMP => dTMP. dUMP + 5,10-Methylenetetrahydrofolate <=> Dihydrofolate + dTMP (R02101, EC 2.1.1.45). Catalysed by thymidylate synthase: thyA2 (NCTC12856_01109).
5) dTMP => dTDP. Reaction R02094. No gene is listed for this step.
6) dTDP <=> dTTP. Reaction R02093. No gene is listed for this step.

Further reactions:
* 3-Oxopropanoate => 3-Hydroxypropanoate. 3-Hydroxypropanoate + NADP+ <=> 3-Oxopropanoate + NADPH + H+ (R09289, EC 1.1.1.-). Catalysed by 3-hydroxy acid dehydrogenase / malonic semialdehyde reductase: ydfG (NCTC12856_00163).
* Uracil => UMP. UMP + Diphosphate <=> Uracil + 5-Phospho-alpha-D-ribose 1-diphosphate (R00966, EC 2.4.2.9). Catalysed by uracil phosphoribosyltransferase: upp (NCTC12856_00531).
* UMP => Uridine. UMP + H2O <=> Uridine + Orthophosphate (R00963, EC 3.1.3.5). Catalysed by 5'-nucleotidase: NCTC12856_00378, NCTC12856_01687; 5'/3'-nucleotidase: surE (NCTC12856_00263); 5'-nucleotidase / UDP-sugar diphosphatase: yhcR (NCTC12856_00762).
* Uridine => UMP. ATP + Uridine <=> ADP + UMP (R00964, EC 2.7.1.48). Catalysed by uridine kinase: udk_1 (NCTC12856_00441), udk_2 (NCTC12856_01598).
* Uridine => UMP. UTP + Uridine <=> UDP + UMP (R00967). Catalysed by uridine kinase: udk_1, udk_2.
* Uridine => UMP. GTP + Uridine <=> GDP + UMP (R00968, EC 2.7.1.48). Catalysed by uridine kinase: udk_1, udk_2.
* Uridine => UMP. ITP + Uridine <=> IDP + UMP (R00970). Catalysed by uridine kinase: udk_1, udk_2.
* Uridine <=> Uracil. Uridine + Orthophosphate <=> Uracil + alpha-D-Ribose 1-phosphate (R01876, EC 2.4.2.3). Catalysed by uridine phosphorylase: udp (NCTC12856_02061).
* Uridine => UMP. dGTP + Uridine <=> dGDP + UMP (R01880). Catalysed by uridine kinase: udk_1, udk_2.
* Uridine => UMP. dTTP + Uridine <=> dTDP + UMP (R02097). Catalysed by uridine kinase: udk_1, udk_2.
* Uridine => UMP. dCTP + Uridine <=> dCDP + UMP (R02327). Catalysed by uridine kinase: udk_1, udk_2.
* Uridine => UMP. dUTP + Uridine <=> dUDP + UMP (R02332). Catalysed by uridine kinase: udk_1, udk_2.
* dUMP => Deoxyuridine. dUMP + H2O <=> Deoxyuridine + Orthophosphate (R02102, EC 3.1.3.5). Catalysed by 5'-nucleotidase: NCTC12856_00378, NCTC12856_01687; 5'/3'-nucleotidase: surE; 5'-nucleotidase / UDP-sugar diphosphatase: yhcR.
* Deoxyuridine => dUMP. ATP + Deoxyuridine <=> ADP + dUMP (R02099, EC 2.7.1.21). Catalysed by thymidine kinase: tdk (NCTC12856_01801).
* Deoxyuridine <=> Uracil. Deoxyuridine + Orthophosphate <=> Uracil + 2-Deoxy-D-ribose 1-phosphate (R02484, EC 2.4.2.3). Catalysed by uridine phosphorylase: udp.
* dTMP => Thymidine. dTMP + H2O <=> Thymidine + Orthophosphate (R01569, EC 3.1.3.5). Catalysed by 5'-nucleotidase: NCTC12856_00378, NCTC12856_01687; 5'/3'-nucleotidase: surE; 5'-nucleotidase / UDP-sugar diphosphatase: yhcR.
* Thymidine => dTMP. ATP + Thymidine <=> ADP + dTMP (R01567, EC 2.7.1.21). Catalysed by thymidine kinase: tdk.
* dTTP => dTMP. dTTP + H2O <=> dTMP + Diphosphate (R11323, EC 3.6.1.-). Catalysed by nucleoside triphosphate pyrophosphatase: maf (NCTC12856_00978).
* UTP => UMP. UTP + H2O <=> UMP + Diphosphate (R00662, EC 3.6.1.-). Catalysed by nucleoside triphosphate pyrophosphatase: maf.
* UTP => dUTP. UTP + Formate <=> dUTP + CO2 + H2O (R11635, EC 1.1.98.6). Catalysed by ribonucleoside-triphosphate reductase (formate): nrdD (NCTC12856_01233).
* CTP => CMP. CTP + H2O <=> CMP + Diphosphate (R00515, EC 3.6.1.-). Catalysed by nucleoside triphosphate pyrophosphatase: maf.
* Cytidine => CMP. ATP + Cytidine <=> ADP + CMP (R00513, EC 2.7.1.48). Catalysed by uridine kinase: udk_1, udk_2.
* CMP => Cytidine. CMP + H2O <=> Cytidine + Orthophosphate (R00511, EC 3.1.3.5). Catalysed by 5'-nucleotidase: NCTC12856_00378, NCTC12856_01687; 5'/3'-nucleotidase: surE; 5'-nucleotidase / UDP-sugar diphosphatase: yhcR.
* Cytidine => CMP. UTP + Cytidine <=> UDP + CMP (R00516). Catalysed by uridine kinase: udk_1, udk_2.
* CMP <=> CDP. ATP + CMP <=> ADP + CDP (R00512, EC 2.7.4.25). Catalysed by CMP/dCMP kinase: cmk (NCTC12856_00618).
* CDP => dCDP. dCDP + Thioredoxin disulfide + H2O <=> Thioredoxin + CDP (R02024, EC 1.17.4.1). Catalysed by ribonucleoside-diphosphate reductase alpha chain: nrdE; ribonucleoside-diphosphate reductase beta chain: nrdB.
* dCMP => dUMP. dCMP + H2O <=> dUMP + Ammonia (R01663, EC 3.5.4.12). Catalysed by dCMP deaminase: tadA_1 (NCTC12856_00110).
* dCMP => Deoxycytidine. dCMP + H2O <=> Deoxycytidine + Orthophosphate (R01664, EC 3.1.3.5). Catalysed by 5'-nucleotidase: NCTC12856_00378, NCTC12856_01687; 5'/3'-nucleotidase: surE; 5'-nucleotidase / UDP-sugar diphosphatase: yhcR.
* dCMP <=> dCDP. ATP + dCMP <=> ADP + dCDP (R01665, EC 2.7.4.25). Catalysed by CMP/dCMP kinase: cmk.
* Deoxycytidine => Deoxyuridine. Deoxycytidine + H2O <=> Deoxyuridine + Ammonia (R02485, EC 3.5.4.5). Catalysed by cytidine deaminase: cdd (NCTC12856_01025).
* Cytidine => CMP. GTP + Cytidine <=> GDP + CMP (R00517, EC 2.7.1.48). Catalysed by uridine kinase: udk_1, udk_2.
* Cytidine => CMP. dATP + Cytidine <=> dADP + CMP (R01548). Catalysed by uridine kinase: udk_1, udk_2.
* Cytidine => Uridine. Cytidine + H2O <=> Uridine + Ammonia (R01878, EC 3.5.4.5). Catalysed by cytidine deaminase: cdd.
* Cytidine => CMP. dGTP + Cytidine <=> dGDP + CMP (R02091). Catalysed by uridine kinase: udk_1, udk_2.
* Cytidine => CMP. dCTP + Cytidine <=> dCDP + CMP (R02371). Catalysed by uridine kinase: udk_1, udk_2.
* Cytidine => CMP. dUTP + Cytidine <=> dUDP + CMP (R02372). Catalysed by uridine kinase: udk_1, udk_2.
* CTP => dCTP. CTP + Formate <=> dCTP + CO2 + H2O (R11636, EC 1.1.98.6). Catalysed by ribonucleoside-triphosphate reductase (formate): nrdD.
* 2',3'-Cyclic UMP => 3'-UMP. 2',3'-Cyclic UMP + H2O <=> 3'-UMP (R03538, EC 3.1.4.16). Catalysed by 2',3'-cyclic-nucleotide 2'-phosphodiesterase / 3'-nucleotidase: yfkN (NCTC12856_01132).
* 3'-UMP => Uridine. 3'-UMP + H2O <=> Uridine + Orthophosphate (R01877, EC 3.1.3.6). Catalysed by 2',3'-cyclic-nucleotide 2'-phosphodiesterase / 3'-nucleotidase: yfkN; 5'/3'-nucleotidase: surE.
* 2',3'-Cyclic CMP => 3'-CMP. 2',3'-Cyclic CMP + H2O <=> 3'-CMP (R03929, EC 3.1.4.16). Catalysed by 2',3'-cyclic-nucleotide 2'-phosphodiesterase / 3'-nucleotidase: yfkN.
* 3'-CMP => Cytidine. 3'-CMP + H2O <=> Cytidine + Orthophosphate (R02370, EC 3.1.3.6). Catalysed by 2',3'-cyclic-nucleotide 2'-phosphodiesterase / 3'-nucleotidase: yfkN; 5'/3'-nucleotidase: surE.

Modules complete in this genome:
* De novo pyrimidine biosynthesis, glutamine (+ PRPP) => UMP (M00051)
